Rhodococcus sp. DK176
=====================

Carbohydrate-active enzymes of this genome, by CAZy family (locus or protein name [GenBank protein]).
Taxonomy ID: 3027223
Lineage: cellular organisms; Bacteria; Bacillati; Actinomycetota; Actinomycetes; Mycobacteriales; Nocardiaceae; Rhodococcus; unclassified Rhodococcus (in: high G+C Gram-positive bacteria)
Glycoside Hydrolases (GH) in 54 proteins; GlycosylTransferases (GT) in 69 proteins; Carbohydrate Esterases (CE) in 9 proteins; Carbohydrate-Binding Modules (CBM) in 5 proteins

GH1 (1): PSR88_05240 [WZV25051.1]
GH2 (1): PSR88_29210 [WZV29552.1]
GH3 (2): PSR88_26395 [WZV29025.1]; PSR88_15845 [WZV27045.1]
GH13 (6): PSR88_21695 [WZV28135.1]; PSR88_05365 (TreY) [WZV25076.1]; PSR88_30650 (TreS) [WZV29827.1]; PSR88_07325 [WZV25443.1]; PSR88_07035 [WZV25393.1]; PSR88_23235 (TreS) [WZV28423.1]
GH15 (3): PSR88_22795 (OtsB) [WZV28339.1]; PSR88_24015 (fragment) [WZV28571.1]; PSR88_06455 [WZV25283.1]
GH16 (2): PSR88_29260 [WZV29562.1]; PSR88_29270 [WZV29564.1]
GH23 (4): PSR88_36930 [WZV31246.1]; PSR88_38845 [WZV31595.1]; PSR88_40505 [WZV31943.1]; PSR88_37865 [WZV31400.1]
GH25 (1): PSR88_17900 [WZV27423.1]
GH26 (1): PSR88_18110 [WZV27465.1]
GH43 (2): PSR88_27420 [WZV29214.1]; PSR88_08665 [WZV30992.1]
GH57 (1): PSR88_32865 [WZV30243.1]
GH63 (1): PSR88_17935 [WZV27430.1]
GH65 (4): PSR88_40285 [WZV31836.1]; PSR88_39745 (OtsB) [WZV31872.2]; PSR88_27285 [WZV29190.1]; PSR88_00155 (OtsB) (fragment) [WZV24140.1]
GH76 (1): PSR88_28055 [WZV29333.1]
GH77 (1): PSR88_24560 (MalQ) [WZV28677.1]
GH78 (1): PSR88_19815 [WZV27781.1]
GH88 (1): PSR88_37390 [WZV31326.1]
GH178 (1): PSR88_23685 [WZV28510.1]
GH183 (5): PSR88_12205 [WZV26370.1]; PSR88_37250 [WZV31302.1]; PSR88_08045 [WZV25578.1]; PSR88_18430 [WZV31063.1]; PSR88_26440 [WZV29034.1]
GHnc (11): PSR88_32500 [WZV30177.1]; PSR88_30060 [WZV29713.1]; PSR88_30360 [WZV29771.1]; PSR88_32505 [WZV30178.1]; PSR88_25220 [WZV28802.1]; PSR88_28770 [WZV29470.1]; PSR88_29680 [WZV29641.1]; PSR88_29295 [WZV29569.1]; PSR88_35485 [WZV30698.1]; PSR88_30355 [WZV29770.1]; PSR88_00870 [WZV24270.1]
GT1 (4): PSR88_17885 [WZV27420.1]; PSR88_27305 [WZV29192.1]; PSR88_34290 [WZV30493.1]; PSR88_24570 [WZV28679.2]
GT2 (18): PSR88_29235 [WZV29557.1]; PSR88_20605 [WZV27934.1]; PSR88_29120 [WZV29534.1]; PSR88_24120 [WZV28591.1]; PSR88_00655 [WZV24228.1]; PSR88_21615 [WZV28119.1]; PSR88_18120 [WZV27467.1]; PSR88_27555 [WZV29239.1]; PSR88_30845 (MftF) [WZV29866.1]; PSR88_04225 [WZV24863.1]; PSR88_20870 [WZV27984.1]; PSR88_29230 [WZV29556.1]; PSR88_27355 [WZV29202.1]; PSR88_20875 [WZV27985.1]; PSR88_32075 [WZV30099.1]; PSR88_05600 [WZV25121.1]; PSR88_20895 [WZV27989.1]; PSR88_29225 [WZV29555.1]
GT4 (21): PSR88_39155 [WZV31863.1]; PSR88_20595 [WZV27932.1]; PSR88_27550 (fragment) [WZV29238.1]; PSR88_27575 [WZV31118.1]; PSR88_16975 [WZV27248.1]; PSR88_10460 (MshA) [WZV26041.1]; PSR88_32860 [WZV30242.1]; PSR88_30315 (GlgA) [WZV29762.1]; PSR88_27330 [WZV29197.1]; PSR88_05690 [WZV25137.1]; PSR88_27325 [WZV29196.1]; PSR88_29115 [WZV31126.1]; PSR88_26350 [WZV29018.1]; PSR88_34900 [WZV30598.1]; PSR88_39170 [WZV31649.1]; PSR88_29075 [WZV29527.1]; PSR88_00390 [WZV24179.1]; PSR88_10675 [WZV26081.2]; PSR88_29110 [WZV29533.1]; PSR88_10060 [WZV25963.1]; PSR88_23675 [WZV28508.1]
GT20 (2): PSR88_23935 [WZV28557.1]; PSR88_00380 [WZV24177.1]
GT28 (1): PSR88_05520 (MurG) [WZV25105.1]
GT35 (1): PSR88_07320 (GlgP) [WZV25442.1]
GT39 (1): PSR88_28725 [WZV31123.1]
GT51 (4): PSR88_35135 [WZV30641.1]; PSR88_21905 [WZV31080.1]; PSR88_17480 [WZV31054.2]; PSR88_17520 [WZV27350.1]
GT53 (3): PSR88_20680 [WZV27947.1]; PSR88_20675 [WZV27946.1]; PSR88_08955 [WZV30993.1]
GT81 (1): PSR88_30290 [WZV31136.2]
GT83 (1): PSR88_20880 [WZV27986.1]
GT85 (1): PSR88_20710 [WZV27952.1]
GT87 (4): PSR88_23630 [WZV28499.1]; PSR88_30085 [WZV29718.1]; PSR88_15630 (fragment) [WZV27003.1]; PSR88_05650 [WZV25130.1]
GT89 (1): PSR88_20620 (ZomB) [WZV31071.1]
GT119 (3): PSR88_01175 [WZV24327.1]; PSR88_18740 [WZV27578.1]; PSR88_05525 (FtsW) [WZV25106.1]
GTnc (3): PSR88_00585 [WZV24214.1]; PSR88_00400 [WZV24181.1]; PSR88_00395 [WZV24180.1]
CE1 (4): PSR88_20630 [WZV27938.1]; PSR88_20625 [WZV27937.1]; PSR88_25205 [WZV28799.1]; PSR88_20635 [WZV27939.1]
CE4 (1): PSR88_22990 (PuuE) [WZV28378.1]
CE5 (1): PSR88_03195 [WZV24687.1]
CE9 (1): PSR88_07820 [WZV25536.1]
CE14 (2): PSR88_29695 (McA) [WZV29644.1]; PSR88_30115 (MshB) [WZV29723.1]
CBM48+GH13 (4): PSR88_07330 (GlgB) [WZV25444.1]; PSR88_05360 (GlgX) [WZV25075.1]; PSR88_05390 (TreZ) [WZV25081.1]; PSR88_32810 (GlgX) [XMM89869.1]
CBM50 (1): PSR88_37040 [WZV31265.1]